Organism: Digitaria exilis
Source: MapMan bin assignment (PLAZA 5.0)

Genes assigned to this bin (15):
Dexi1A01G0022590, Dexi1B01G0021590, Dexi4A01G0006330, Dexi4B01G0004500, Dexi7A01G0015080, Dexi7A01G0023570, Dexi7B01G0015840, Dexi7B01G0024190, Dexi8A01G0009410, Dexi8B01G0008320, Dexi9A01G0035260, Dexi9A01G0036410, Dexi9B01G0033900, Dexi9B01G0035090, DexiUA01G0013560

MapMan bin: Redox homeostasis > enzymatic reactive oxygen scavenging > glutathione peroxidase
Identifier: 10.2.3
Parent bin: Redox homeostasis > enzymatic reactive oxygen scavenging
